A KEGG organism pathway
Organism: Phocoena phocoena (harbor porpoise) (Eukaryotes > Animals > Mammals > Artiodactyla)
Genes are placed on KEGG's reference pathway by orthology. The organism may not use every step.
Only part of this genome's gene assignments is listed here.

[Genes]
* NEU1 (136129275): sialidase-1 [K01186; EC 3.2.1.18]
* MAN2C1 (136118227): alpha-mannosidase [K01191; EC 3.2.1.24]
* MANBA (136123389): beta-mannosidase [K01192; EC 3.2.1.25]
* GBA1 (136127806): glucosylceramidase [K01201; EC 3.2.1.45]
* FUCA1 (136123023): alpha-L-fucosidase [K01206; EC 3.2.1.51]
* FUCA2 (136132031): alpha-L-fucosidase [K01206; EC 3.2.1.51]
* ENGASE (136138434): mannosyl-glycoprotein endo-beta-N-acetylglucosaminidase [K01227; EC 3.2.1.96]
* AGA (136141753): N4-(beta-N-acetylglucosaminyl)-L-asparaginase [K01444; EC 3.5.1.26]
* GLB1 (136130043): beta-galactosidase [K12309; EC 3.2.1.23]
* MAN2B1 (136121544): lysosomal alpha-mannosidase [K12311; EC 3.2.1.24]
* NEU4 (136125468): sialidase-2/3/4 [K12357; EC 3.2.1.18]
* NEU2 (136126104): sialidase-2/3/4 [K12357; EC 3.2.1.18]
* NEU3 (136126931): sialidase-2/3/4 [K12357; EC 3.2.1.18]
* HEXA (136119345): hexosaminidase [K12373; EC 3.2.1.52]
* HEXB (136121628): hexosaminidase [K12373; EC 3.2.1.52]
* HEXD (136138626): hexosaminidase [K14459; EC 3.2.1.52]
* GBA2 (136124847): non-lysosomal glucosylceramidase [K17108; EC 3.2.1.45]

This pathway is Other glycan degradation - Phocoena phocoena (harbor porpoise).
KEGG pathway pphc00511
Class: Metabolism > Glycan biosynthesis and metabolism
